Arginine and proline metabolism - Verrucomicrobia bacterium S94
KEGG pathway vbs00330
Organism: Verrucomicrobia bacterium S94 (Prokaryotes > Bacteria > Verrucomicrobiota > unclassified Verrucomicrobia)
Projected from a reference pathway through KEGG orthologs, so not all of it need apply to this organism.
Class: Metabolism > Amino acid metabolism

## Proline biosynthesis, glutamate => proline (module M00015, complete in this genome)
1. L-Glutamate => L-Glutamyl 5-phosphate. ATP + L-Glutamate <=> ADP + L-Glutamyl 5-phosphate (R00239, EC 2.7.2.11). Catalysed by glutamate 5-kinase: proB (EGM51_15995).
2. L-Glutamyl 5-phosphate => L-Glutamate 5-semialdehyde. L-Glutamate 5-semialdehyde + Orthophosphate + NADP+ <=> L-Glutamyl 5-phosphate + NADPH + H+ (R03313, EC 1.2.1.41). Catalysed by glutamate-5-semialdehyde dehydrogenase: EGM51_15990.
3. L-Glutamate 5-semialdehyde <=> (S)-1-Pyrroline-5-carboxylate. L-Glutamate 5-semialdehyde <=> (S)-1-Pyrroline-5-carboxylate + H2O (R03314). Non-enzymatic.
4. (S)-1-Pyrroline-5-carboxylate <=> L-Proline. L-Proline + NADP+ <=> (S)-1-Pyrroline-5-carboxylate + NADPH + H+ (R01251, EC 1.5.1.2). Catalysed by pyrroline-5-carboxylate reductase: EGM51_15275.

## Further reactions
- L-Arginine => Agmatine. L-Arginine <=> Agmatine + CO2 (R00566, EC 4.1.1.19). Catalysed by arginine decarboxylase: speA (EGM51_16980).
- (S)-1-Pyrroline-5-carboxylate <=> L-Proline. L-Proline + NAD+ <=> (S)-1-Pyrroline-5-carboxylate + NADH + H+ (R01248, EC 1.5.1.2). Catalysed by pyrroline-5-carboxylate reductase: EGM51_15275.
- Agmatine => N-Carbamoylputrescine. Agmatine + H2O <=> N-Carbamoylputrescine + Ammonia (R01416, EC 3.5.3.12). Catalysed by agmatine deiminase: EGM51_16915, EGM51_14040.
- N-Carbamoylputrescine => Putrescine. N-Carbamoylputrescine + H2O <=> Putrescine + CO2 + Ammonia (R01152, EC 3.5.1.53). Catalysed by N-carbamoylputrescine amidase: EGM51_14060.
- Putrescine => 4-Aminobutyraldehyde. Putrescine + 2-Oxoglutarate <=> 4-Aminobutyraldehyde + L-Glutamate (R01155, EC 2.6.1.82). Catalysed by putrescine aminotransferase: EGM51_16905.
- L-1-Pyrroline-3-hydroxy-5-carboxylate => Hydroxyproline. Hydroxyproline + NAD+ <=> L-1-Pyrroline-3-hydroxy-5-carboxylate + NADH + H+ (R03291, EC 1.5.1.2). Catalysed by pyrroline-5-carboxylate reductase: EGM51_15275.
- L-1-Pyrroline-3-hydroxy-5-carboxylate => Hydroxyproline. Hydroxyproline + NADP+ <=> L-1-Pyrroline-3-hydroxy-5-carboxylate + NADPH + H+ (R03293, EC 1.5.1.2). Catalysed by pyrroline-5-carboxylate reductase: EGM51_15275.
- L-erythro-4-Hydroxyglutamate => (4R)-4-Hydroxy-2-oxoglutarate. L-erythro-4-Hydroxyglutamate + 2-Oxoglutarate <=> (4R)-4-Hydroxy-2-oxoglutarate + L-Glutamate (R05052, EC 2.6.1.1). Catalysed by aspartate aminotransferase: EGM51_14335.

## Modules complete in this genome
- Proline biosynthesis, glutamate => proline (M00015)
